Protein biosynthesis > ribosome biogenesis > small ribosomal subunit (SSU) > SSU processome > pre-40S ribosomal subunit nuclear export
Oryza sativa ssp. indica, MapMan bin assignment (PLAZA 5.0)

Identifier: 17.1.3.2.2
Parent bin: Protein biosynthesis > ribosome biogenesis > small ribosomal subunit (SSU) > SSU processome
Child terms with annotated genes: Protein biosynthesis > ribosome biogenesis > small ribosomal subunit (SSU) > SSU processome > pre-40S ribosomal subunit nuclear export > export factor (Ltv1) (2); Protein biosynthesis > ribosome biogenesis > small ribosomal subunit (SSU) > SSU processome > pre-40S ribosomal subunit nuclear export > export factor (Dim2) (1); Protein biosynthesis > ribosome biogenesis > small ribosomal subunit (SSU) > SSU processome > pre-40S ribosomal subunit nuclear export > protein kinase (RIO2) (1)

Protein biosynthesis > ribosome biogenesis > small ribosomal subunit (SSU) > SSU processome > pre-40S ribosomal subunit nuclear export > export factor (Ltv1) (2):
- OsR498G0306030900.01
- OsR498G0714816400.01

Protein biosynthesis > ribosome biogenesis > small ribosomal subunit (SSU) > SSU processome > pre-40S ribosomal subunit nuclear export > export factor (Dim2) (1):
OsR498G0102127000.01

Protein biosynthesis > ribosome biogenesis > small ribosomal subunit (SSU) > SSU processome > pre-40S ribosomal subunit nuclear export > protein kinase (RIO2) (1):
- OsR498G0102485400.01
